Organism: Mesohalobacter halotolerans. Proteins placed by automatic annotation (unreviewed entries).

Other members. Genes: FCN74_01185 (A0A4U5TTH9)

Pathway: UDP-alpha-D-xylose biosynthesis (nucleotide-sugar biosynthesis) in Mesohalobacter halotolerans.
